MapMan bin: Protein modification > phosphorylation > protein serine/threonine phosphatase superfamily > PPM/PP2C Mn/Mg-dependent phosphatase families > clade J phosphatase
Species: Avicennia marina
Database: MapMan bin assignment (PLAZA 5.0)
Identifier: 18.4.25.2.10
Parent bin: Protein modification > phosphorylation > protein serine/threonine phosphatase superfamily > PPM/PP2C Mn/Mg-dependent phosphatase families

Genes assigned to this bin (2):
- MSTRG.18266
- MSTRG.21529
